Putative deoxyribose-phosphate aldolase (Deoxyribose-phosphate aldolase, Dera, UniProt Q91YP3)

Organism: Mus musculus
EC: 4.1.2.4

Reactions catalysed:
D-Glyceraldehyde 3-phosphate + Acetaldehyde <=> Deoxyribose 5-phosphate

Function:
Catalyzes a reversible aldol reaction between acetaldehyde and D-glyceraldehyde 3-phosphate to generate 2-deoxy-D-ribose 5-phosphate. Participates in stress granule (SG) assembly. May allow ATP production from extracellular deoxyinosine in conditions of energy deprivation.